MapMan bin: Multi-process regulation > circadian clock system > evening element regulation > transcriptional co-activator (LNK)
Species: Davidia involucrata
Database: MapMan bin assignment (PLAZA 5.0)
Identifier: 27.1.6.1
Parent bin: Multi-process regulation > circadian clock system > evening element regulation

Genes assigned to this bin (4):
- Dinv09038
- Dinv32037
- Dinv09256
- Dinv24197
